FMN biosynthesis in Actinorugispora endophytica

Class: Cofactor biosynthesis. Proteins placed by automatic annotation (unreviewed entries).

Sub-pathway: FMN from riboflavin (ATP route)
Step 1 of 1: riboflavin kinase (EC 2.7.1.26); FAD synthase (EC 2.7.7.2). Genes: EV190_108115 (A0A4R6V0K2)
  riboflavin + ATP = FMN + ADP + H(+) [RHEA:14357]
  FMN + ATP + H(+) = FAD + diphosphate [RHEA:17237]
